Lipid A biosynthesis in Otariodibacter oris Baika1

Genome GCF_009684715.1 (Gammaproteobacteria); 9 of 9 orthologous groups present.

- LpxA, Acyl-[acyl carrier protein]--UDP-N-acetylglucosamine O-acyltransferase (COG1043; EC 2.3.1.129): A6A10_RS05525 (WP_121121179.1, 264 aa)
  a (3R)-hydroxyacyl-[ACP] + UDP-N-acetyl-alpha-D-glucosamine = a UDP-3-O-[(3R)-3-hydroxyacyl]-N-acetyl-alpha-D-glucosamine + holo-[ACP]
- LpxC, UDP-3-O-acyl-N-acetylglucosamine deacetylase (COG0774; EC 3.5.1.108): A6A10_RS02915 (WP_121122153.1, 306 aa)
  a UDP-3-O-[(3R)-3-hydroxyacyl]-N-acetyl-alpha-D-glucosamine + H2O = a UDP-3-O-[(3R)-3-hydroxyacyl]-alpha-D-glucosamine + acetate
- LpxD, UDP-3-O-[3-hydroxymyristoyl] glucosamine N-acyltransferase (COG1044; EC 2.3.1.191): A6A10_RS05535 (WP_121121175.1, 345 aa)
  a UDP-3-O-[(3R)-3-hydroxyacyl]-alpha-D-glucosamine + a (3R)-hydroxyacyl-[ACP] = a UDP-2-N,3-O-bis[(3R)-3-hydroxyacyl]-alpha-D-glucosamine + holo-[ACP] + H(+)
- LpxB, Lipid A disaccharide synthetase (COG0763; EC 2.4.1.182): A6A10_RS01300 (WP_121124357.1, 402 aa)
  a lipid X + a UDP-2-N,3-O-bis[(3R)-3-hydroxyacyl]-alpha-D-glucosamine = a lipid A disaccharide + UDP + H(+)
- LpxK, Tetraacyldisaccharide-1-P 4'-kinase (Lipid A 4'-kinase) (COG1663; EC 2.7.1.130): A6A10_RS08195 (WP_121124150.1, 326 aa)
  a lipid A disaccharide + ATP = a lipid IVA + ADP + H(+)
- KdsA, 3-deoxy-D-manno-octulosonic acid (KDO) 8-phosphate synthase (COG2877; EC 2.5.1.55): A6A10_RS07195 (WP_121122525.1, 284 aa)
  D-arabinose 5-phosphate + phosphoenolpyruvate + H2O = 3-deoxy-alpha-D-manno-2-octulosonate-8-phosphate + phosphate
- KdsB, CMP-2-keto-3-deoxyoctulosonic acid synthetase (COG1212; EC 2.7.7.38): A6A10_RS06125 (WP_121120938.1, 251 aa)
  3-deoxy-alpha-D-manno-oct-2-ulosonate + CTP = CMP-3-deoxy-beta-D-manno-octulosonate + diphosphate
- KdtA, 3-deoxy-D-manno-octulosonic-acid transferase (COG1519; EC 2.4.99.12;EC 2.4.99.13): A6A10_RS07855 (WP_121122784.1, 426 aa)
  a lipid IVA + CMP-3-deoxy-beta-D-manno-octulosonate = an alpha-Kdo-(2->6)-lipid IVA + CMP + H(+); an alpha-Kdo-(2->6)-lipid IVA + CMP-3-deoxy-beta-D-manno-octulosonate = an alpha-Kdo-(2->4)-alpha-Kdo-(2->6)-lipid IVA + CMP + H(+)
- LpxP, Palmitoleoyl-ACP: Kdo2-lipid-IV acyltransferase (COG1560; EC 2.3.1.242): A6A10_RS02435 (WP_121123488.1, 318 aa), A6A10_RS03330 (WP_121121999.1, 311 aa)
  (9Z)-hexadecenoyl-[ACP] + alpha-Kdo-(2->4)-alpha-Kdo-(2->6)-lipid IVA (E. coli) = (9Z)-hexadecenoyl-(Kdo)2-lipid IVA (E. coli) + holo-[ACP]
